Clusters of the STRING functional association network
Organism: Erythranthe guttata

Exocyst: A0A022PY08, A0A022PYC7, A0A022Q5W8, A0A022Q9Q6, A0A022QQA7, A0A022QZU6, A0A022R920, A0A022RGD0, A0A022RIR2, A0A022RK03, A0A022RSW0, A0A022RYL7
Extracellular vesicle, and Exocyst component Exo84, C-terminal, subdomain 2: A0A022PY08, A0A022Q9Q6, A0A022R920, A0A022RGD0, A0A022RIR2
Mixed, incl. GTP-dependent protein binding, and Negative regulation of plant-type hypersensitive response: A0A022PXL7, A0A022QQU9, A0A022QTG1, A0A022R106, A0A022R1H0, A0A022RYY0
Clathrin binding, and Oligonucleotide/oligosaccharide-binding (OB)-fold: A0A022PRS1, A0A022PT53, A0A022PUH2, A0A022PV33, A0A022PVG5, A0A022Q1N9, A0A022QFH5, A0A022QJW7, A0A022QKT0, A0A022QMT7, A0A022QP33, A0A022QPS5, A0A022QQL4, A0A022QSE6, A0A022QU54, A0A022QWC6, A0A022QXL6, A0A022QYU1, A0A022R0S0, A0A022R2W4, A0A022R6V9, A0A022R948, A0A022R9J6, A0A022R9U9, A0A022REE6, A0A022RFL7, A0A022RGY9, A0A022RIE7, A0A022RK07, A0A022RLW7, A0A022RMY0, A0A022RPK1, A0A022RQP4, A0A022RS33, A0A022RSP8, A0A022RSZ6, A0A022RUB0, A0A022RUH9, A0A022RVD3, A0A022RVY3, A0A022RW04, A0A022RYT2, A0A022S3G2
Clathrin coat, and Oligonucleotide/oligosaccharide-binding (OB)-fold: A0A022PT53, A0A022PUH2, A0A022PVG5, A0A022Q1N9, A0A022QFH5, A0A022QJW7, A0A022QKT0, A0A022QMT7, A0A022QP33, A0A022QPS5, A0A022QQL4, A0A022QSE6, A0A022QU54, A0A022QWC6, A0A022QYU1, A0A022R0S0, A0A022R948, A0A022R9J6, A0A022R9U9, A0A022REE6, A0A022RFL7, A0A022RGY9, A0A022RIE7, A0A022RK07, A0A022RLW7, A0A022RMY0, A0A022RPK1, A0A022RQP4, A0A022RS33, A0A022RSP8, A0A022RSZ6, A0A022RUB0, A0A022RUH9, A0A022RVD3, A0A022RVY3, A0A022RW04, A0A022RYT2, A0A022S3G2
Clathrin vesicle coat, and AP180 N-terminal homology (ANTH) domain: A0A022PT53, A0A022PUH2, A0A022PVG5, A0A022Q1N9, A0A022QFH5, A0A022QJW7, A0A022QKT0, A0A022QMT7, A0A022QP33, A0A022QPS5, A0A022QQL4, A0A022QSE6, A0A022QU54, A0A022QWC6, A0A022QYU1, A0A022R0S0, A0A022R948, A0A022R9J6, A0A022R9U9, A0A022REE6, A0A022RFL7, A0A022RGY9, A0A022RK07, A0A022RMY0, A0A022RPK1, A0A022RSP8, A0A022RUB0, A0A022RUH9, A0A022RVD3, A0A022RW04, A0A022S3G2
Clathrin vesicle coat, and EH domain: A0A022PT53, A0A022PUH2, A0A022PVG5, A0A022Q1N9, A0A022QJW7, A0A022QKT0, A0A022QMT7, A0A022QP33, A0A022QPS5, A0A022QU54, A0A022QWC6, A0A022QYU1, A0A022R0S0, A0A022R948, A0A022R9J6, A0A022R9U9, A0A022RFL7, A0A022RGY9, A0A022RK07, A0A022RMY0, A0A022RPK1, A0A022RSP8, A0A022RUB0, A0A022RUH9, A0A022RVD3, A0A022S3G2
Clathrin vesicle coat, and Beta-adaptin appendage, C-terminal subdomain: A0A022PUH2, A0A022Q1N9, A0A022QJW7, A0A022QMT7, A0A022QP33, A0A022QPS5, A0A022QU54, A0A022QYU1, A0A022R0S0, A0A022R9J6, A0A022R9U9, A0A022RFL7, A0A022RGY9, A0A022RK07, A0A022RMY0, A0A022RPK1, A0A022RSP8, A0A022RUB0, A0A022RUH9, A0A022RVD3, A0A022S3G2
LDL clearance, and Adaptin C-terminal domain: A0A022PUH2, A0A022Q1N9, A0A022QJW7, A0A022QMT7, A0A022QP33, A0A022R9U9, A0A022RFL7, A0A022RGY9, A0A022RK07, A0A022RMY0, A0A022RPK1, A0A022RUB0, A0A022RUH9, A0A022RVD3, A0A022S3G2
LDL clearance, and NECAP, PHear domain: A0A022QMT7, A0A022RFL7, A0A022RUB0, A0A022RVD3, A0A022S3G2
LDL clearance, and NECAP, PHear domain: A0A022R9U9, A0A022RGY9, A0A022RK07, A0A022RMY0, A0A022RUH9
Lysosome Vesicle Biogenesis, and AP-3 adaptor complex: A0A022PW25, A0A022Q4I0, A0A022Q522, A0A022Q8X5, A0A022QE35, A0A022QH12, A0A022QI94, A0A022QLG9, A0A022QPQ0, A0A022R348, A0A022R917, A0A022R9C7, A0A022R9S2, A0A022RBS3, A0A022RCH5, A0A022RIT1, A0A022RLB0, A0A022RS86, A0A022RTL2, A0A022RXT3, A0A022RXZ6, A0A022RYJ2
AP-type membrane coat adaptor complex: A0A022PW25, A0A022QE35, A0A022QH12, A0A022QLG9, A0A022QPQ0, A0A022R348, A0A022R917, A0A022R9C7, A0A022R9S2, A0A022RBS3, A0A022RCH5, A0A022RLB0, A0A022RS86, A0A022RTL2, A0A022RXZ6, A0A022RYJ2
AP-type membrane coat adaptor complex: A0A022PW25, A0A022QH12, A0A022R348, A0A022R917, A0A022RBS3, A0A022RCH5, A0A022RLB0, A0A022RS86, A0A022RTL2, A0A022RXZ6, A0A022RYJ2
AP-3 adaptor complex, and Clathrin adaptor, mu subunit, conserved site: A0A022PW25, A0A022R348, A0A022RLB0, A0A022RS86, A0A022RYJ2
Small-subunit processome, and Regulation of transcription by RNA polymerase I: A0A022PQ89, A0A022PQF0, A0A022PQQ5, A0A022PU87, A0A022PW08, A0A022PX50, A0A022PYT5, A0A022Q1K4, A0A022Q322, A0A022Q445, A0A022Q5S0, A0A022Q659, A0A022Q876, A0A022Q8G8, A0A022Q972, A0A022QAZ1, A0A022QC27, A0A022QEL5, A0A022QGY7, A0A022QHN0, A0A022QHP1, A0A022QHZ1, A0A022QJ01, A0A022QJL5, A0A022QJU1, A0A022QMW2, A0A022QU90, A0A022QV38, A0A022QVF4, A0A022QWB4, A0A022QWI4, A0A022QX75, A0A022QYN6, A0A022R126, A0A022R2C9, A0A022R804, A0A022R8S0, A0A022R8U4, A0A022RCZ7, A0A022RE83, A0A022RG56, A0A022RH90, A0A022RIB1, A0A022RJ72, A0A022RJW1, A0A022RR77, A0A022RRP8, A0A022RTA0, A0A022RTG2, A0A022RU07, A0A022RUR9, A0A022RVU1, A0A022RYC5, A0A022RZA5, A0A022S0P5, A0A022S481
Photosynthesis system II assembly factor YCF48, and Metallocarboxypeptidase activity: A0A022R6G2, A0A022R7W0, A0A022R990, A0A022R9J9, A0A022R9Z9
Small-subunit processome, and Regulation of transcription by RNA polymerase I: A0A022PQ89, A0A022PQF0, A0A022PQQ5, A0A022PX50, A0A022PYT5, A0A022Q1K4, A0A022Q5S0, A0A022Q659, A0A022Q876, A0A022Q972, A0A022QAZ1, A0A022QEL5, A0A022QHN0, A0A022QHP1, A0A022QHZ1, A0A022QJ01, A0A022QJL5, A0A022QJU1, A0A022QMW2, A0A022QV38, A0A022QVF4, A0A022QWB4, A0A022QYN6, A0A022R126, A0A022R2C9, A0A022R804, A0A022R8S0, A0A022R8U4, A0A022RCZ7, A0A022RG56, A0A022RH90, A0A022RJ72, A0A022RJW1, A0A022RR77, A0A022RTA0, A0A022RTG2, A0A022RU07, A0A022RUR9, A0A022RVU1, A0A022S0P5, A0A022S481
SH3 domain, and Dynamin, GTPase region, conserved site: A0A022Q6E1, A0A022QJN2, A0A022R0B3, A0A022RAI9, A0A022RES6
ADP-ribosylation factor GTPase-activating protein AGD14-like, and Regulated-SNARE-like domain: A0A022PQJ3, A0A022PY69, A0A022PYF9, A0A022Q2Z8, A0A022Q3W9, A0A022Q8E6, A0A022QWM9, A0A022QYW4, A0A022R7I3, A0A022RR80, A0A022RUN1, A0A022S4R5
Small-subunit processome, and Regulation of transcription by RNA polymerase I: A0A022PQ89, A0A022PQF0, A0A022PQQ5, A0A022PX50, A0A022PYT5, A0A022Q5S0, A0A022Q876, A0A022QAZ1, A0A022QEL5, A0A022QHN0, A0A022QHP1, A0A022QJ01, A0A022QJU1, A0A022QMW2, A0A022QV38, A0A022QWB4, A0A022R126, A0A022R2C9, A0A022R8S0, A0A022R8U4, A0A022RCZ7, A0A022RG56, A0A022RH90, A0A022RR77, A0A022RTA0, A0A022RTG2, A0A022RVU1, A0A022S0P5
Beta-glucanase, and Retromer complex: A0A022PPI0, A0A022PTI6, A0A022PUT1, A0A022QGW5, A0A022QHM1, A0A022QHS9, A0A022QJR7, A0A022QJZ4, A0A022QNR9, A0A022QPR8, A0A022QQM5, A0A022QSY8, A0A022QTF0, A0A022QU24, A0A022QUK2, A0A022QZ91, A0A022R2I3, A0A022R770, A0A022RAG4, A0A022RAN7, A0A022RAR0, A0A022RB97, A0A022REV8, A0A022RFI2, A0A022RG69, A0A022RJC1, A0A022RKA2, A0A022RNV3, A0A022RQA2, A0A022RXQ6, A0A022S189
Retromer complex, and Beta-glucanase: A0A022PPI0, A0A022PTI6, A0A022QGW5, A0A022QHM1, A0A022QJR7, A0A022QJZ4, A0A022QNR9, A0A022QPR8, A0A022QSY8, A0A022QTF0, A0A022QU24, A0A022QUK2, A0A022QZ91, A0A022R770, A0A022RAG4, A0A022RAN7, A0A022RB97, A0A022REV8, A0A022RFI2, A0A022RG69, A0A022RJC1, A0A022RKA2, A0A022RNV3, A0A022RQA2, A0A022RXQ6, A0A022S189
Small-subunit processome, and Regulation of transcription by RNA polymerase I: A0A022PQ89, A0A022PQF0, A0A022PQQ5, A0A022PX50, A0A022PYT5, A0A022Q5S0, A0A022QEL5, A0A022QHP1, A0A022QJ01, A0A022QMW2, A0A022QV38, A0A022QWB4, A0A022R2C9, A0A022R8S0, A0A022R8U4, A0A022RCZ7, A0A022RG56, A0A022RH90, A0A022RR77, A0A022RTA0, A0A022RTG2, A0A022S0P5
Retromer complex, and Beta-glucanase: A0A022PPI0, A0A022PTI6, A0A022QGW5, A0A022QHM1, A0A022QJZ4, A0A022QPR8, A0A022QTF0, A0A022QU24, A0A022QUK2, A0A022QZ91, A0A022R770, A0A022RAG4, A0A022RAN7, A0A022RB97, A0A022REV8, A0A022RFI2, A0A022RG69, A0A022RJC1, A0A022RNV3, A0A022RXQ6, A0A022S189
Retromer complex, and Rab-GTPase-TBC domain: A0A022PPI0, A0A022PTI6, A0A022QHM1, A0A022QTF0, A0A022QU24, A0A022QZ91, A0A022R770, A0A022RAG4, A0A022RAN7, A0A022RB97, A0A022REV8, A0A022RFI2, A0A022RG69, A0A022RNV3, A0A022RXQ6, A0A022S189
WNT ligand biogenesis and trafficking: A0A022PPI0, A0A022PTI6, A0A022QHM1, A0A022QU24, A0A022RAG4, A0A022RAN7, A0A022RB97, A0A022REV8, A0A022RFI2, A0A022RG69, A0A022RXQ6
WNT ligand biogenesis and trafficking: A0A022PTI6, A0A022QU24, A0A022RAG4, A0A022RB97, A0A022RFI2, A0A022RXQ6
Small-subunit processome: A0A022PQ89, A0A022PQQ5, A0A022PX50, A0A022PYT5, A0A022Q5S0, A0A022QEL5, A0A022QJ01, A0A022QMW2, A0A022QV38, A0A022R8U4, A0A022RG56, A0A022RH90, A0A022RTA0, A0A022RTG2
Mixed, incl. Sas10/Utp3/C1D, and Noc4p-Nop14p complex: A0A022PQ89, A0A022PQQ5, A0A022PX50, A0A022Q5S0, A0A022QV38, A0A022R8U4, A0A022RG56
RWP-RK domain, and Myb-like DNA-binding domain: A0A022PQ37, A0A022PTG4, A0A022PW70, A0A022Q9Z8, A0A022QA48, A0A022QAT6, A0A022QCY5, A0A022QJI3, A0A022QKI2, A0A022QUT4, A0A022QXJ1, A0A022R5J8, A0A022R6P2, A0A022R771, A0A022RET5, A0A022RHZ1, A0A022RIF9, A0A022RKM8, A0A022RKU8, A0A022RLG1, A0A022RP75, A0A022RQA7, A0A022RQB0, A0A022RVJ0
Mixed, incl. RWP-RK domain, and Myb family transcription factor MPH1/MOF1: A0A022PQ37, A0A022PTG4, A0A022PW70, A0A022Q9Z8, A0A022QCY5, A0A022QUT4, A0A022R5J8, A0A022R771, A0A022RET5, A0A022RKM8, A0A022RKU8, A0A022RP75, A0A022RQA7, A0A022RVJ0
Mixed, incl. Myb family transcription factor MPH1/MOF1, and Transcription factor DIVARICATA-like: A0A022PW70, A0A022Q9Z8, A0A022R5J8, A0A022R771, A0A022RKM8, A0A022RP75, A0A022RQA7, A0A022RVJ0
Mixed, incl. Transcription factor LUX/BOA-like, and Myb family transcription factor MPH1/MOF1: A0A022QA48, A0A022QAT6, A0A022QJI3, A0A022QKI2, A0A022QXJ1, A0A022R6P2, A0A022RHZ1, A0A022RIF9, A0A022RLG1, A0A022RQB0
Myb family transcription factor MPH1/MOF1, and Transcription factor LUX/BOA-like: A0A022QKI2, A0A022QXJ1, A0A022R6P2, A0A022RHZ1, A0A022RQB0
Mixed, incl. BRCA1-associated protein 2, and Allergen V5/Tpx-1-related, conserved site: A0A022PPP9, A0A022Q633, A0A022QAJ2, A0A022QRB2, A0A022QV49, A0A022R3U7, A0A022RJQ0, A0A022RSS7, A0A022RTY6, A0A022RVU4, A0A022RZM8
Mixed, incl. Venom allergen 5-like, and BRCA1-associated protein 2: A0A022QAJ2, A0A022QRB2, A0A022RSS7, A0A022RTY6, A0A022RVU4
Mixed, incl. Tubulin complex assembly, and GPN-loop GTPase: A0A022PQC7, A0A022PYJ6, A0A022PYJ8, A0A022Q2S0, A0A022Q7S2, A0A022Q7U1, A0A022Q865, A0A022QE57, A0A022QRK9, A0A022RAA2, A0A022RD34, A0A022RE34, A0A022RIZ5, A0A022RKB7, A0A022RYM4, A0A022RYX2, A0A022S451
Mixed, incl. GPN-loop GTPase, and Enzyme-substrate adaptor activity: A0A022PYJ6, A0A022PYJ8, A0A022Q2S0, A0A022QE57, A0A022RAA2, A0A022RE34, A0A022RKB7, A0A022RYM4, A0A022RYX2, A0A022S451
Mixed, incl. Enzyme-substrate adaptor activity, and VHS domain: A0A022PYJ6, A0A022QE57, A0A022RAA2, A0A022RKB7, A0A022RYX2
